# RNA biosynthesis > RNA polymerase I-dependent transcription > TFIf basal transcription factor heterodimer

Organism: Punica granatum
Source: MapMan bin assignment (PLAZA 5.0)

RNA biosynthesis > RNA polymerase I-dependent transcription > TFIf basal transcription factor heterodimer > small subunit (1):
PGR102G3094

RNA biosynthesis > RNA polymerase I-dependent transcription > TFIf basal transcription factor heterodimer > large subunit (1):
PGR119G1065

Identifier: 15.2.5
Parent bin: RNA biosynthesis > RNA polymerase I-dependent transcription
Child terms with annotated genes: RNA biosynthesis > RNA polymerase I-dependent transcription > TFIf basal transcription factor heterodimer > small subunit (1); RNA biosynthesis > RNA polymerase I-dependent transcription > TFIf basal transcription factor heterodimer > large subunit (1)
